LPS lipid A biosynthesis in Myceligenerans xiligouense

Class: Bacterial outer membrane biogenesis. Proteins placed by automatic annotation (unreviewed entries).

Member: UDP-N-acetylglucosamine diphosphorylase (EC 2.7.7.23); glucosamine-1-phosphate N-acetyltransferase (EC 2.3.1.157). Genes: glmU (EDD34_0534, A0A3N4YNB8)
  N-acetyl-alpha-D-glucosamine 1-phosphate + UTP + H(+) = UDP-N-acetyl-alpha-D-glucosamine + diphosphate [RHEA:13509]
  alpha-D-glucosamine 1-phosphate + acetyl-CoA = N-acetyl-alpha-D-glucosamine 1-phosphate + CoA + H(+) [RHEA:13725]
